Tricarboxylic acid cycle in Dyadobacter fermentans DSM 18053

Class: Carbohydrate metabolism. Proteins placed by automatic annotation (unreviewed entries).

Sub-pathway: (S)-malate from fumarate
Step 1 of 1: fumarate hydratase (EC 4.2.1.2). Genes: fumC (Dfer_2816, C6W4D0)
  (S)-malate = fumarate + H2O [RHEA:12460]

Sub-pathway: oxaloacetate from (S)-malate (quinone route)
Step 1 of 1: malate dehydrogenase (quinone) (EC 1.1.5.4). Genes: mqo (Dfer_4539, C6W3P2)
  (S)-malate + a quinone = a quinol + oxaloacetate [RHEA:46012]

Sub-pathway: isocitrate from oxaloacetate
Step 1 of 2: citrate synthase (unknown stereospecificity) (EC 2.3.3.16); citrate (Si)-synthase (EC 2.3.3.1). Genes: Dfer_0554 (C6W085)
  oxaloacetate + acetyl-CoA + H2O = citrate + CoA + H(+) [RHEA:16845]
Step 2 of 2: aconitate hydratase (EC 4.2.1.3). Genes: Dfer_1208 (C6W597)
  citrate = D-threo-isocitrate [RHEA:10336]

Sub-pathway: succinate from succinyl-CoA (ligase route)
Step 1 of 1: succinate--CoA ligase (ADP-forming) (EC 6.2.1.5); succinate--CoA ligase (GDP-forming) (EC 6.2.1.4). Genes: sucC (Dfer_2736, C6W3H4), sucD (Dfer_2911, C6W4M5)
  succinate + ATP + CoA = succinyl-CoA + ADP + phosphate [RHEA:17661]
  GTP + succinate + CoA = succinyl-CoA + GDP + phosphate [RHEA:22120]
